AGORA2 Faecalibacterium prausnitzii ERR1022484: Glycolysis/gluconeogenesis
Organism: Faecalibacterium prausnitzii ERR1022484
32 reactions and 35 genes.

- H2O + Salicin 6-phosphate → 2-(Hydroxymethyl)phenol + D-Glucose 6-phosphate in the cytosol. 6-phospho-beta-glucosidase (EC 3.2.1.86), encoded by ERR1022484.contigs.RAST.CDS.2116 or ERR1022484.contigs.RAST.CDS.431 or ERR1022484.contigs.RAST.CDS.2067 or ERR1022484.contigs.RAST.CDS.1575 or ERR1022484.contigs.RAST.CDS.1011 or ERR1022484.contigs.RAST.CDS.68.
- D-Glucose 6-phosphate ⇌ beta-D-glucose 6-phosphate in the cytosol. alpha-D-Glucose 6-phosphate ketol-isomerase (EC 5.3.1.9), encoded by ERR1022484.contigs.RAST.CDS.1935.
- beta-D-glucose 6-phosphate ⇌ D-Fructose 6-phosphate in the cytosol. beta-D-Glucose 6-phosphate ketol-isomerase (EC 5.3.1.9), encoded by ERR1022484.contigs.RAST.CDS.1935.
- ATP + D-Fructose 6-phosphate → ADP + D-Fructose 1,6-bisphosphate + H+ in the cytosol. Phosphofructokinase (EC 2.7.1.11), encoded by ERR1022484.contigs.RAST.CDS.1949 or ERR1022484.contigs.RAST.CDS.2830.
- D-Fructose 1,6-bisphosphate ⇌ Dihydroxyacetone phosphate + Glyceraldehyde 3-phosphate in the cytosol. Fructose-Bisphosphate Aldolase (EC 4.1.2.13), encoded by ERR1022484.contigs.RAST.CDS.1293.
- Dihydroxyacetone phosphate ⇌ Glyceraldehyde 3-phosphate in the cytosol. Triose-Phosphate Isomerase (EC 5.3.1.1), encoded by ERR1022484.contigs.RAST.CDS.2333.
- Glyceraldehyde 3-phosphate + NAD+ + phosphate ⇌ 3-Phospho-D-glyceroyl phosphate + H+ + NADH in the cytosol. Glyceraldehyde-3-Phosphate Dehydrogenase (EC 1.2.1.12, 1.2.1.59), encoded by ERR1022484.contigs.RAST.CDS.889 or ERR1022484.contigs.RAST.CDS.2365.
- 3-Phospho-D-glyceroyl phosphate + H2O → 3-Phospho-D-glycerate + H+ + phosphate in the cytosol. Acylphosphatase (EC 3.6.1.7), encoded by ERR1022484.contigs.RAST.CDS.594.
- 3-Phospho-D-glycerate + ATP ⇌ 3-Phospho-D-glyceroyl phosphate + ADP in the cytosol. Phosphoglycerate Kinase (EC 2.7.2.3), encoded by ERR1022484.contigs.RAST.CDS.2332.
- D-Glycerate 2-phosphate ⇌ 3-Phospho-D-glycerate in the cytosol. Phosphoglycerate Mutase (EC 5.4.2.1, 5.4.2.11, 5.4.2.12), encoded by ERR1022484.contigs.RAST.CDS.584 or ERR1022484.contigs.RAST.CDS.2335.
- D-Fructose 1,6-bisphosphate + H2O → D-Fructose 6-phosphate + phosphate in the cytosol. Fructose-Bisphosphatase (EC 3.1.3.11), encoded by ERR1022484.contigs.RAST.CDS.2754.
- D-Glucose 6-phosphate ⇌ D-Fructose 6-phosphate in the cytosol. Glucose-6-Phosphate Isomerase (EC 5.3.1.9), encoded by ERR1022484.contigs.RAST.CDS.1935.
- beta D-Glucose 1-phosphate ⇌ beta-D-glucose 6-phosphate in the cytosol. phosphoglucomutase (EC 5.4.2.2), encoded by ERR1022484.contigs.RAST.CDS.1804.
- D-Glucose 1-phosphate ⇌ D-Glucose 6-phosphate in the cytosol. Phosphoglucomutase (EC 5.4.2.2, 5.4.2.5, 5.4.2.8), no gene assigned.
- H2O + Salicin 6-phosphate → 2-(Hydroxymethyl)phenol + beta-D-glucose 6-phosphate in the cytosol. Salicin 6 phosphate glucohydrolase (EC 3.2.1.86), encoded by ERR1022484.contigs.RAST.CDS.1575 or ERR1022484.contigs.RAST.CDS.2067 or ERR1022484.contigs.RAST.CDS.431 or ERR1022484.contigs.RAST.CDS.2116 or ERR1022484.contigs.RAST.CDS.68 or ERR1022484.contigs.RAST.CDS.1011.
- Arbutin 6-phosphate + H2O → D-Glucose 6-phosphate + Hydroquinone in the cytosol. Arbutin 6-phosphate glucohydrolase (EC 3.2.1.86), encoded by ERR1022484.contigs.RAST.CDS.2116 or ERR1022484.contigs.RAST.CDS.431 or ERR1022484.contigs.RAST.CDS.2067 or ERR1022484.contigs.RAST.CDS.1575 or ERR1022484.contigs.RAST.CDS.1011 or ERR1022484.contigs.RAST.CDS.68.
- Arbutin 6-phosphate + H2O → beta-D-glucose 6-phosphate + Hydroquinone in the cytosol. Arbutin 6-phosphate glucohydrolase (EC 3.2.1.86), encoded by ERR1022484.contigs.RAST.CDS.1011 or ERR1022484.contigs.RAST.CDS.68 or ERR1022484.contigs.RAST.CDS.2116 or ERR1022484.contigs.RAST.CDS.431 or ERR1022484.contigs.RAST.CDS.2067 or ERR1022484.contigs.RAST.CDS.1575.
- Ethanol + NAD+ ⇌ Acetaldehyde + H+ + NADH in the cytosol. alcohol dehydrogenase (ethanol) (EC 1.1.1.1, 1.1.1.71), encoded by ERR1022484.contigs.RAST.CDS.328.
- Acetaldehyde + H2O + NAD+ → Acetate + 2 H+ + NADH in the cytosol. Aldehyde Dehydrogenase (Acetaldehyde, NAD) (EC 1.2.1.3, 1.2.1.5), encoded by ERR1022484.contigs.RAST.CDS.1034.
- Acetate + ATP + CoA → Acetyl-CoA + AMP + Diphosphate in the cytosol. Acetyl Coenzyme A Synthetase (EC 6.2.1.1), no gene assigned.
- D-Glyceraldehyde + H2O + NAD+ → D-glycerate + 2 H+ + NADH in the cytosol. aldehyde dehydrogenase D glyceraldehyde NAD, encoded by ERR1022484.contigs.RAST.CDS.1034.
- 6-Phospho-beta-D-glucosyl-(1,4)-D-glucose + H2O → D-Glucose 6-phosphate + D-glucose in the cytosol. 6-phospho-beta-glucosidase (EC 3.2.1.86), encoded by ERR1022484.contigs.RAST.CDS.68 or ERR1022484.contigs.RAST.CDS.1011 or ERR1022484.contigs.RAST.CDS.2067 or ERR1022484.contigs.RAST.CDS.1575 or ERR1022484.contigs.RAST.CDS.2116 or ERR1022484.contigs.RAST.CDS.431.
- beta D-glucose ⇌ D-glucose in the cytosol. aldose 1-epimerase (glucose), reversible (EC 5.1.3.3), encoded by ERR1022484.contigs.RAST.CDS.1453 or ERR1022484.contigs.RAST.CDS.1742.
- ATP + D-glucose → ADP + D-Glucose 6-phosphate + H+ in the cytosol. Hexokinase (D-Glucose:ATP) (EC 2.7.1.1, 2.7.1.2), encoded by ERR1022484.contigs.RAST.CDS.696 or ERR1022484.contigs.RAST.CDS.725 or ERR1022484.contigs.RAST.CDS.1694.
- D-Glycerate 2-phosphate ⇌ H2O + Phosphoenolpyruvate in the cytosol. Enolase (EC 4.2.1.11), encoded by ERR1022484.contigs.RAST.CDS.2014.
- ADP + H+ + Phosphoenolpyruvate → ATP + Pyruvate in the cytosol. Pyruvate Kinase (EC 2.7.1.40), encoded by ERR1022484.contigs.RAST.CDS.2316 or ERR1022484.contigs.RAST.CDS.2486.
- L-lactate + NAD+ ⇌ H+ + NADH + Pyruvate in the cytosol. L-Lactate Dehydrogenase (EC 1.1.1.27), encoded by ERR1022484.contigs.RAST.CDS.1920.
- ATP + phosphate + Pyruvate → AMP + H+ + Phosphoenolpyruvate + Diphosphate in the cytosol. Pyruvate,phosphate dikinase. (EC 2.7.9.1), encoded by ERR1022484.contigs.RAST.CDS.2082.
- ATP + D-Fructose 1-phosphate → ADP + D-Fructose 1,6-bisphosphate + H+ in the cytosol. fructose-1-phosphate kinase (EC 2.7.1.56), encoded by unknown gene and (ERR1022484.contigs.RAST.CDS.1379 or ERR1022484.contigs.RAST.CDS.1789).
- ATP + D-Glucose 1-phosphate + H+ → ADP alpha-D-glucoside(2-) + Diphosphate in the cytosol. glucose-1-phosphate adenylyltransferase (EC 2.7.7.27), encoded by ERR1022484.contigs.RAST.CDS.467 and ERR1022484.contigs.RAST.CDS.466.
- ATP + beta D-glucose → ADP + beta-D-glucose 6-phosphate + H+ in the cytosol. ATPD-glucose 6-phosphotransferase (EC 2.7.1.1), encoded by ERR1022484.contigs.RAST.CDS.725 or ERR1022484.contigs.RAST.CDS.1694 or ERR1022484.contigs.RAST.CDS.696.
- ATP + D-Tagatose 6-phosphate → ADP + H+ + D-Tagatose 1,6-biphosphate in the cytosol. Phosphofructokinase (EC 2.7.1.11), encoded by (unknown gene and (ERR1022484.contigs.RAST.CDS.1789 or ERR1022484.contigs.RAST.CDS.1379)) or (ERR1022484.contigs.RAST.CDS.1949 or ERR1022484.contigs.RAST.CDS.2830).

Genes: ERR1022484.contigs.RAST.CDS.2116, ERR1022484.contigs.RAST.CDS.431, ERR1022484.contigs.RAST.CDS.2067, ERR1022484.contigs.RAST.CDS.1575, ERR1022484.contigs.RAST.CDS.1011, ERR1022484.contigs.RAST.CDS.68, ERR1022484.contigs.RAST.CDS.594, ERR1022484.contigs.RAST.CDS.328, ERR1022484.contigs.RAST.CDS.1034, ERR1022484.contigs.RAST.CDS.2014, ERR1022484.contigs.RAST.CDS.1293, ERR1022484.contigs.RAST.CDS.2754, ERR1022484.contigs.RAST.CDS.1379, ERR1022484.contigs.RAST.CDS.1789, ERR1022484.contigs.RAST.CDS.1935, ERR1022484.contigs.RAST.CDS.1453, ERR1022484.contigs.RAST.CDS.1742, ERR1022484.contigs.RAST.CDS.889, ERR1022484.contigs.RAST.CDS.2365, ERR1022484.contigs.RAST.CDS.467, ERR1022484.contigs.RAST.CDS.466, ERR1022484.contigs.RAST.CDS.696, ERR1022484.contigs.RAST.CDS.725, ERR1022484.contigs.RAST.CDS.1694, ERR1022484.contigs.RAST.CDS.1920, ERR1022484.contigs.RAST.CDS.1949, ERR1022484.contigs.RAST.CDS.2830, ERR1022484.contigs.RAST.CDS.2332, ERR1022484.contigs.RAST.CDS.584, ERR1022484.contigs.RAST.CDS.2335, ERR1022484.contigs.RAST.CDS.1804, ERR1022484.contigs.RAST.CDS.2082, ERR1022484.contigs.RAST.CDS.2316, ERR1022484.contigs.RAST.CDS.2486, ERR1022484.contigs.RAST.CDS.2333